Organism: Rattus norvegicus (translated from human by orthology)
Modification: phosphorylation
Evidence: text mining, prediction, high-throughput screens or automatic expansion of pathway diagrams; not curated as such by hand; the effect may be indirect

Proteins and sites reported downstream:
- Stat3: Tyr705 [REACH; PMID 21402692]

Upstream protein: A0A0G2JT98